# Pseudonocardia broussonetiae Gen01

Carbohydrate-active enzymes of this genome, by CAZy family (locus or protein name [GenBank protein]).
Taxonomy ID: 2736640
Lineage: cellular organisms; Bacteria; Bacillati; Actinomycetota; Actinomycetes; Pseudonocardiales; Pseudonocardiaceae; Pseudonocardia
Glycoside Hydrolases (GH) in 42 proteins; GlycosylTransferases (GT) in 75 proteins; Polysaccharide Lyases (PL) in 3 proteins; Carbohydrate Esterases (CE) in 4 proteins; Carbohydrate-Binding Modules (CBM) in 9 proteins

GH1
  HOP40_24355 [QJY48530.1]
GH3
  HOP40_01475 [QJY44665.1]
  HOP40_22690 [QJY48257.1]
GH5
  HOP40_15570 [QJY47055.1]
  HOP40_15630 [QJY47064.1]
GH6
  HOP40_04750 [QJY50380.1]
  HOP40_06125 [QJY45443.1]
GH13
  HOP40_29990 (TreY) [QJY49463.1]
  HOP40_34640 [QJY50260.1]
  HOP40_23025 [QJY50839.1]
  HOP40_14710 (TreS) [QJY46913.1]
  HOP40_14720 [QJY46915.1]
  HOP40_22975 [QJY48304.1]
  HOP40_22760 (TreS) [QJY48267.1]
  HOP40_23140 [QJY48331.1]
GH15
  HOP40_28380 [QJY49188.1]
GH16
  HOP40_30000 [QJY49465.1]
  HOP40_04860 [QJY45239.1]
  HOP40_23425 [QJY48374.1]
GH42
  HOP40_33785 [QJY51100.1]
GH57
  HOP40_14845 [QJY46936.1]
GH65
  HOP40_25595 [QJY48735.1]
  HOP40_17845 [QJY47443.1]
GH77
  HOP40_05230 [QJY45299.1]
GH81
  HOP40_30250 [QJY49513.1]
GH140
  HOP40_11835 [QJY46408.1]
GH140+GHnc
  HOP40_15700 [QJY47075.1]
GH183
  HOP40_23815 [QJY48439.1]
GH184
  HOP40_09070 [QJY50500.1]
  HOP40_20645 [QJY47911.1]
  HOP40_17590 [QJY47399.1]
GHnc
  HOP40_01100 [QJY44602.1]
  HOP40_02480 [QJY50317.1]
  HOP40_03735 [QJY45048.1]
  HOP40_15525 (fragment) [QJY47046.1]
GHnc+CBM50
  HOP40_10495 [QJY46179.1]
  HOP40_10515 [QJY46181.1]
GT1
  HOP40_00250 [QJY44467.1]
  HOP40_12815 [QJY46588.1]
  HOP40_19505 [QJY47724.1]
  HOP40_19500 [QJY47723.1]
GT2
  HOP40_00970 [QJY44578.1]
  HOP40_00905 [QJY44569.1]
  HOP40_01015 [QJY44587.1]
  HOP40_30240 [QJY49511.1]
  HOP40_22855 [QJY50832.1]
  HOP40_15425 (fragment) [QJY50647.1]
  HOP40_15615 [QJY50655.1]
  HOP40_13520 [QJY50588.1]
  HOP40_07275 [QJY50457.1]
  HOP40_30235 [QJY49510.1]
  HOP40_07225 [QJY45618.1]
  HOP40_04030 [QJY45099.1]
  HOP40_10830 (MftF) [QJY46237.1]
  HOP40_07235 [QJY45620.1]
  HOP40_07265 [QJY45626.1]
  HOP40_07140 [QJY45604.1]
  HOP40_07135 [QJY45603.1]
  HOP40_12620 [QJY46552.1]
  HOP40_13530 (fragment) [QJY46718.1]
  HOP40_15340 [QJY47020.1]
  HOP40_23170 [QJY48335.1]
  HOP40_27380 [QJY49040.1]
  HOP40_25105 [QJY48657.1]
GT4
  HOP40_00990 [QJY44582.1]
  HOP40_00670 [QJY44530.1]
  HOP40_03125 (GlgA) [QJY44950.1]
  HOP40_23410 [QJY50850.1]
  HOP40_29265 [QJY49341.1]
  HOP40_30260 [QJY49515.1]
  HOP40_30570 [QJY49568.1]
  HOP40_15420 [QJY50646.1]
  HOP40_14125 (fragment) [QJY50610.1]
  HOP40_30275 [QJY49518.1]
  HOP40_15550 [QJY47051.1]
  HOP40_15325 [QJY47018.1]
  HOP40_15390 [QJY47028.1]
  HOP40_10195 [QJY46128.1]
  HOP40_10965 (MshA) [QJY46260.1]
  HOP40_15320 [QJY47017.1]
  HOP40_11555 [QJY46360.1]
  HOP40_15610 [QJY47061.1]
  HOP40_15555 [QJY47052.1]
  HOP40_14825 [QJY46932.1]
  HOP40_27405 [QJY49045.1]
  HOP40_23495 [QJY48384.1]
  HOP40_26110 [QJY48822.1]
  HOP40_27385 [QJY49041.1]
  HOP40_20885 [QJY47949.1]
  HOP40_23050 [QJY48314.1]
  HOP40_27395 [QJY49043.1]
  HOP40_19525 [QJY47727.1]
GT9
  HOP40_26100 [QJY48820.1]
  HOP40_26120 [QJY48824.1]
GT20
  HOP40_09770 [QJY46055.1]
GT28
  HOP40_30360 (MurG) [QJY49533.1]
GT35
  HOP40_14725 (GlgP) [QJY46916.1]
GT39
  HOP40_03940 [QJY50362.1]
GT51
  HOP40_08710 [QJY50489.1]
  HOP40_23345 [QJY50848.1]
  HOP40_09535 [QJY46013.1]
GT53
  HOP40_07220 [QJY45617.1]
GT81
  HOP40_03150 [QJY44955.1]
GT87
  HOP40_30640 (fragment) [QJY49581.1]
  HOP40_28040 [QJY49136.1]
GT89
  HOP40_07215 (fragment) [QJY50456.1]
GT119
  HOP40_30365 (FtsW) [QJY49534.1]
  HOP40_07650 [QJY45692.1]
GT121
  HOP40_15300 [QJY47016.1]
GTnc
  HOP40_15195 [QJY50636.1]
  HOP40_26135 (fragment) [QJY48826.1]
  HOP40_26115 [QJY48823.1]
PL12
  HOP40_15405 (fragment) [QJY50645.1]
PL31
  HOP40_07160 (fragment) [QJY45608.1]
  HOP40_07150 [QJY45606.1]
CE4
  HOP40_29285 [QJY51013.1]
CE14
  HOP40_01880 [QJY44739.1]
  HOP40_03220 (MshB) (fragment) [QJY50344.1]
  HOP40_03540 (McA) [QJY45017.1]
CBM13
  HOP40_11810 [QJY46403.1]
CBM48+GH13
  HOP40_29970 (GlgX) [QJY51027.1]
  HOP40_30005 (TreZ) [QJY51029.1]
  HOP40_14740 (GlgX) [QJY46919.1]
  HOP40_23100 (GlgX) [QJY48323.1]
CBM50
  HOP40_14730 [QJY46917.1]
CBM50+CBM50
  HOP40_19865 [QJY47789.1]